MapMan bin: RNA biosynthesis > RNA polymerase III-dependent transcription > TFIIIf transcription factor heterodimer
Species: Daucus carota
Database: MapMan bin assignment (PLAZA 5.0)
Identifier: 15.4.6
Parent bin: RNA biosynthesis > RNA polymerase III-dependent transcription
Child terms with annotated genes: RNA biosynthesis > RNA polymerase III-dependent transcription > TFIIIf transcription factor heterodimer > small subunit (2); RNA biosynthesis > RNA polymerase III-dependent transcription > TFIIIf transcription factor heterodimer > large subunit (2)

RNA biosynthesis > RNA polymerase III-dependent transcription > TFIIIf transcription factor heterodimer > small subunit (2):
- DCAR_023357
- DCAR_025930

RNA biosynthesis > RNA polymerase III-dependent transcription > TFIIIf transcription factor heterodimer > large subunit (2):
- DCAR_018090
- DCAR_028287
